SKIL
Organism: Homo sapiens
Evidence: text mining, prediction, high-throughput screens or automatic expansion of pathway diagrams; not curated as such by hand
Identifier: P12757
Protein name: Ski-like protein

Text-mined or predicted regulation:
ESR1 (Estrogen receptor) induces transcription of SKIL [ENCODE-proximal, ExTRI, PAZAR, DoRothEA confidence D; PMID 22227247]
SP1 (Transcription factor Sp1) induces transcription of SKIL [ExTRI; PMID 17625116]
Transcription factors without a cited paper, each regulates transcription of SKIL: ATF2, CEBPD, ETV4, MEF2C, RXRA, ZBED1, ZNF197, ZNF740, ZNF766 [ReMap, DoRothEA confidence D]; CEBPA, CTCF, E2F4, FOXA1, FOXP1, GATA2, GATA3, HNF4A, MITF, PRDM14, SPI1, STAT1, TFAP2C [PAZAR, DoRothEA confidence D]; E2F1, NR3C1 [ENCODE-proximal]; EGR1 [ENCODE-proximal, PAZAR, ReMap, DoRothEA confidence B]; RELB [JASPAR, ReMap, DoRothEA confidence C]